Organism: Physcomitrium patens. PlantSEED functional roles with their genes and reactions; genes were assigned by protein similarity to curated Arabidopsis enzymes.

3-methyl-2-oxobutanoate hydroxymethyltransferase (EC 2.1.2.11)
  genes: Phpat.007G001800.1
  H2O + 3-Methyl-2-oxobutanoate + 5-10-Methylenetetrahydrofolate <=> Tetrahydrofolate + 2-Dehydropantoate
Pantoate--beta-alanine ligase (EC 6.3.2.1)
  genes: Phpat.024G046800.1
  ATP + beta-Alanine + Pantoate <=> PPi + AMP + H+ + PAN
Pantothenate kinase type II, eukaryotic (EC 2.7.1.33)
  genes: Phpat.016G085500.1, Phpat.009G054600.1, Phpat.015G060000.1
  ATP + PAN <=> ADP + H+ + 4-phosphopantothenate
Phosphopantothenoylcysteine synthetase (EC 6.3.2.5)
  genes: Phpat.011G012200.1
  CTP + L-Cysteine + 4-phosphopantothenate => PPi + CMP + H+ + (R)-4'-Phosphopantothenoyl-L-cysteine
Phosphopantothenoylcysteine decarboxylase (EC 4.1.1.36)
  genes: Phpat.004G118100.1, Phpat.013G037400.1
  H+ + (R)-4'-Phosphopantothenoyl-L-cysteine => CO2 + Phosphopantetheine
Phosphopantetheine adenylyltransferase, type II eukaryotic (EC 2.7.7.3)
  genes: Phpat.018G062700.1, Phpat.018G058000.1
  ATP + H+ + Phosphopantetheine <=> PPi + Dephospho-CoA
Dephospho-CoA kinase (EC 2.7.1.24)
  genes: Phpat.002G056200.1
  ATP + Dephospho-CoA <=> ADP + CoA + H+

PlantSEED subsystem: Pantothenate and CoA biosynthesis.
Class: Cofactors
MetaCyc pathways covered: coenzyme A biosynthesis I (prokaryotic); phosphopantothenate biosynthesis I